# HTR1B
Organism: Homo sapiens

Predicted complexes listed under this subunit:
1. HTR1B, CLEC4M, CD209 [hu.MAP, hu.MAP2]
2. HTR1A, HTR1D, HTR1B [CFinder, Compleat]
3. HTR1B, CLEC4M, CD209, FAM217B [hu.MAP2]